A KEGG organism pathway
Organism: Nocardioides panacisoli (Prokaryotes > Bacteria > Actinomycetota > Nocardioides)
Derived from the reference map by orthology, which does not show that the pathway is active here.

## Reaction sequence 1
Step 1: Propanoyl-CoA => (S)-Methylmalonyl-CoA. ATP + Propanoyl-CoA + HCO3- <=> ADP + Orthophosphate + (S)-Methylmalonyl-CoA (R01859, EC 6.4.1.3). Catalysed by acetyl-CoA/propionyl-CoA/long-chain acyl-CoA carboxylase, biotin carboxylase, biotin carboxyl carrier protein: KUV85_01435, KUV85_14155; acetyl-CoA/propionyl-CoA carboxylase carboxyl transferase subunit: KUV85_07390; propionyl-CoA/long-chain acyl-CoA carboxylase carboxyl transferase subunit: KUV85_01475; acyl-CoA carboxylase epsilon subunit: KUV85_01470.
Step 2: (S)-Methylmalonyl-CoA <=> (R)-Methylmalonyl-CoA. (R)-Methylmalonyl-CoA <=> (S)-Methylmalonyl-CoA (R02765, EC 5.1.99.1). Catalysed by methylmalonyl-CoA/ethylmalonyl-CoA epimerase: mce (KUV85_07780), KUV85_14555.
Step 3: (R)-Methylmalonyl-CoA <=> Succinyl-CoA (R00833, EC 5.4.99.2). Catalysed by methylmalonyl-CoA mutase: scpA (KUV85_09125), KUV85_09130.

## Reaction sequence 2 (genes listed for only part of it)
Step 1: L-Leucine <=> 4-Methyl-2-oxopentanoate. L-Leucine + 2-Oxoglutarate <=> 4-Methyl-2-oxopentanoate + L-Glutamate (R01090, EC 2.6.1.42). Catalysed by branched-chain amino acid aminotransferase: KUV85_02075, KUV85_06045.
Step 2: 4-Methyl-2-oxopentanoate + Enzyme N6-(lipoyl)lysine => [Dihydrolipoyllysine-residue (2-methylpropanoyl)transferase] S-(3-methylbutanoyl)dihydrolipoyllysine. 4-Methyl-2-oxopentanoate + Thiamin diphosphate <=> 3-Methyl-1-hydroxybutyl-ThPP + CO2 (R07601, EC 1.2.4.4). Catalysed by 2-oxoisovalerate dehydrogenase E1 component subunit alpha: pdhA (KUV85_11550); 2-oxoisovalerate dehydrogenase E1 component subunit beta: KUV85_11545. Then: 3-Methyl-1-hydroxybutyl-ThPP + Enzyme N6-(lipoyl)lysine <=> [Dihydrolipoyllysine-residue (2-methylpropanoyl)transferase] S-(3-methylbutanoyl)dihydrolipoyllysine + Thiamin diphosphate (R07602, EC 1.2.4.4). Catalysed by 2-oxoisovalerate dehydrogenase E1 component subunit alpha: pdhA; 2-oxoisovalerate dehydrogenase E1 component subunit beta: KUV85_11545.
Step 3: [Dihydrolipoyllysine-residue (2-methylpropanoyl)transferase] S-(3-methylbutanoyl)dihydrolipoyllysine => 3-Methylbutanoyl-CoA + Enzyme N6-(dihydrolipoyl)lysine. 3-Methylbutanoyl-CoA + Enzyme N6-(dihydrolipoyl)lysine <=> CoA + [Dihydrolipoyllysine-residue (2-methylpropanoyl)transferase] S-(3-methylbutanoyl)dihydrolipoyllysine (R04097, EC 2.3.1.168). Catalysed by 2-oxoisovalerate dehydrogenase E2 component (dihydrolipoyl transacylase): KUV85_11540.
Step 4: Enzyme N6-(dihydrolipoyl)lysine => Enzyme N6-(lipoyl)lysine. Enzyme N6-(dihydrolipoyl)lysine + NAD+ <=> Enzyme N6-(lipoyl)lysine + NADH + H+ (R07618, EC 1.8.1.4). Catalysed by dihydrolipoyl dehydrogenase: lpdA (KUV85_01350).
Step 5: From the product of step 3: 3-Methylbutanoyl-CoA => 3-Methylcrotonyl-CoA. 3-Methylbutanoyl-CoA + FAD <=> 3-Methylcrotonyl-CoA + FADH2 (R04095, EC 1.3.8.7). Catalysed by acyl-CoA dehydrogenase: KUV85_04880, KUV85_06635, KUV85_09450, KUV85_12690, KUV85_14720, KUV85_14790, KUV85_15030.
Step 6: 3-Methylcrotonyl-CoA => 3-Methylglutaconyl-CoA. ATP + 3-Methylcrotonyl-CoA + HCO3- <=> ADP + Orthophosphate + 3-Methylglutaconyl-CoA (R04138, EC 6.4.1.4). Catalysed by 3-methylcrotonyl-CoA carboxylase beta subunit: KUV85_14150.
Step 7: 3-Methylglutaconyl-CoA <=> (S)-3-Hydroxy-3-methylglutaryl-CoA. Reaction R02085. No gene is listed for this step.
Step 8: (S)-3-Hydroxy-3-methylglutaryl-CoA => Acetoacetate. (S)-3-Hydroxy-3-methylglutaryl-CoA <=> Acetyl-CoA + Acetoacetate (R01360, EC 4.1.3.4). Catalysed by hydroxymethylglutaryl-CoA lyase: KUV85_14160, KUV85_14945.

## Further reactions
- 3-Methyl-2-oxobutanoic acid + Thiamin diphosphate => 2-Methyl-1-hydroxypropyl-ThPP. 3-Methyl-2-oxobutanoic acid + Thiamin diphosphate <=> 2-Methyl-1-hydroxypropyl-ThPP + CO2 (R07599, EC 1.2.4.4). Catalysed by 2-oxoisovalerate dehydrogenase E1 component subunit alpha: pdhA; 2-oxoisovalerate dehydrogenase E1 component subunit beta: KUV85_11545.
- 2-Methyl-1-hydroxypropyl-ThPP + Enzyme N6-(lipoyl)lysine <=> [Dihydrolipoyllysine-residue (2-methylpropanoyl)transferase] S-(2-methylpropanoyl)dihydrolipoyllysine + Thiamin diphosphate (R07600, EC 1.2.4.4). Catalysed by 2-oxoisovalerate dehydrogenase E1 component subunit alpha: pdhA; 2-oxoisovalerate dehydrogenase E1 component subunit beta: KUV85_11545.
- (S)-3-Methyl-2-oxopentanoic acid + Thiamin diphosphate => 2-Methyl-1-hydroxybutyl-ThPP. (S)-3-Methyl-2-oxopentanoic acid + Thiamin diphosphate <=> 2-Methyl-1-hydroxybutyl-ThPP + CO2 (R07603, EC 1.2.4.4). Catalysed by 2-oxoisovalerate dehydrogenase E1 component subunit alpha: pdhA; 2-oxoisovalerate dehydrogenase E1 component subunit beta: KUV85_11545.
- Enzyme N6-(lipoyl)lysine + 2-Methyl-1-hydroxybutyl-ThPP => [Dihydrolipoyllysine-residue (2-methylpropanoyl)transferase] S-(2-methylbutanoyl)dihydrolipoyllysine + Thiamin diphosphate. 2-Methyl-1-hydroxybutyl-ThPP + Enzyme N6-(lipoyl)lysine <=> [Dihydrolipoyllysine-residue (2-methylpropanoyl)transferase] S-(2-methylbutanoyl)dihydrolipoyllysine + Thiamin diphosphate (R07604, EC 1.2.4.4). Catalysed by 2-oxoisovalerate dehydrogenase E1 component subunit alpha: pdhA; 2-oxoisovalerate dehydrogenase E1 component subunit beta: KUV85_11545.
- [Dihydrolipoyllysine-residue (2-methylpropanoyl)transferase] S-(2-methylbutanoyl)dihydrolipoyllysine => (S)-2-Methylbutanoyl-CoA + Enzyme N6-(dihydrolipoyl)lysine. (S)-2-Methylbutanoyl-CoA + Enzyme N6-(dihydrolipoyl)lysine <=> CoA + [Dihydrolipoyllysine-residue (2-methylpropanoyl)transferase] S-(2-methylbutanoyl)dihydrolipoyllysine (R03174, EC 2.3.1.168). Catalysed by 2-oxoisovalerate dehydrogenase E2 component (dihydrolipoyl transacylase): KUV85_11540.
- (S)-2-Methylbutanoyl-CoA => 2-Methylbut-2-enoyl-CoA. (S)-2-Methylbutanoyl-CoA + Acceptor <=> 2-Methylbut-2-enoyl-CoA + Reduced acceptor (R03172, EC 1.3.8.5, 1.3.8.7). Catalysed by acyl-CoA dehydrogenase: KUV85_04880, KUV85_06635, KUV85_09450, KUV85_12690, KUV85_14720, KUV85_14790, KUV85_15030; short-chain 2-methylacyl-CoA dehydrogenase: KUV85_01440.
- 2-Methylbut-2-enoyl-CoA => (2S,3S)-3-Hydroxy-2-methylbutanoyl-CoA. (2S,3S)-3-Hydroxy-2-methylbutanoyl-CoA <=> 2-Methylbut-2-enoyl-CoA + H2O (R04204, EC 4.2.1.17). Catalysed by enoyl-CoA hydratase: KUV85_02750, KUV85_08620; 3-hydroxyacyl-CoA dehydrogenase / enoyl-CoA hydratase / 3-hydroxybutyryl-CoA epimerase: KUV85_12725.
- (2S,3S)-3-Hydroxy-2-methylbutanoyl-CoA <=> 2-Methylacetoacetyl-CoA. (2S,3S)-3-Hydroxy-2-methylbutanoyl-CoA + NAD+ <=> 2-Methylacetoacetyl-CoA + NADH + H+ (R04203, EC 1.1.1.35). Catalysed by 3-hydroxyacyl-CoA dehydrogenase / enoyl-CoA hydratase / 3-hydroxybutyryl-CoA epimerase: KUV85_12725.
- 2-Methylacetoacetyl-CoA => Propanoyl-CoA + Acetyl-CoA. Propanoyl-CoA + Acetyl-CoA <=> CoA + 2-Methylacetoacetyl-CoA (R00927, EC 2.3.1.16). Catalysed by acetyl-CoA acyltransferase: KUV85_04335, KUV85_04390.
- Acetyl-CoA <=> Acetoacetyl-CoA. 2 Acetyl-CoA <=> CoA + Acetoacetyl-CoA (R00238, EC 2.3.1.16, 2.3.1.9). Catalysed by acetyl-CoA C-acetyltransferase: KUV85_01200, KUV85_03985, KUV85_04335, KUV85_04390, KUV85_04420, KUV85_07775, KUV85_12055, KUV85_12730, KUV85_14530, KUV85_14710, KUV85_14930.
- [Dihydrolipoyllysine-residue (2-methylpropanoyl)transferase] S-(2-methylpropanoyl)dihydrolipoyllysine => 2-Methylpropanoyl-CoA + Enzyme N6-(dihydrolipoyl)lysine. 2-Methylpropanoyl-CoA + Enzyme N6-(dihydrolipoyl)lysine <=> CoA + [Dihydrolipoyllysine-residue (2-methylpropanoyl)transferase] S-(2-methylpropanoyl)dihydrolipoyllysine (R02662, EC 2.3.1.168). Catalysed by 2-oxoisovalerate dehydrogenase E2 component (dihydrolipoyl transacylase): KUV85_11540.
- 2-Methylpropanoyl-CoA => 2-Methylprop-2-enoyl-CoA. 2-Methylpropanoyl-CoA + Acceptor <=> 2-Methylprop-2-enoyl-CoA + Reduced acceptor (R02661, EC 1.3.8.5, 1.3.8.7). Catalysed by acyl-CoA dehydrogenase: KUV85_04880, KUV85_06635, KUV85_09450, KUV85_12690, KUV85_14720, KUV85_14790, KUV85_15030; short-chain 2-methylacyl-CoA dehydrogenase: KUV85_01440.
- 2-Methylprop-2-enoyl-CoA => (S)-3-Hydroxyisobutyryl-CoA. 2-Methylprop-2-enoyl-CoA + H2O <=> (S)-3-Hydroxyisobutyryl-CoA (R04224, EC 4.2.1.17). Catalysed by enoyl-CoA hydratase: KUV85_02750, KUV85_08620; 3-hydroxyacyl-CoA dehydrogenase / enoyl-CoA hydratase / 3-hydroxybutyryl-CoA epimerase: KUV85_12725.
- (S)-Methylmalonate semialdehyde => Methylmalonate. (S)-Methylmalonate semialdehyde + NAD+ + H2O <=> Methylmalonate + NADH + H+ (R03869, EC 1.2.1.3). Catalysed by aldehyde dehydrogenase (NAD+): KUV85_01295, KUV85_09420, KUV85_16465.
- 3-Methylcrotonyl-CoA <=> 3-Hydroxyisovaleryl-CoA. 3-Hydroxyisovaleryl-CoA <=> 3-Methylcrotonyl-CoA + H2O (R04137, EC 4.2.1.17). Catalysed by enoyl-CoA hydratase: KUV85_02750, KUV85_08620; 3-hydroxyacyl-CoA dehydrogenase / enoyl-CoA hydratase / 3-hydroxybutyryl-CoA epimerase: KUV85_12725.
- Acetoacetate <=> Acetoacetyl-CoA. Succinyl-CoA + Acetoacetate <=> Succinate + Acetoacetyl-CoA (R00410, EC 2.8.3.5). Catalysed by 3-oxoacid CoA-transferase subunit A: KUV85_12065; 3-oxoacid CoA-transferase subunit B: KUV85_12070.
- Acetoacetate => Acetoacetyl-CoA. ATP + Acetoacetate + CoA <=> AMP + Diphosphate + Acetoacetyl-CoA (R01357, EC 6.2.1.16). Catalysed by acetoacetyl-CoA synthetase: KUV85_05405.
- L-Valine <=> 3-Methyl-2-oxobutanoic acid. L-Valine + 2-Oxoglutarate <=> 3-Methyl-2-oxobutanoic acid + L-Glutamate (R01214, EC 2.6.1.42). Catalysed by branched-chain amino acid aminotransferase: KUV85_02075, KUV85_06045.
- L-Valine <=> 3-Methyl-2-oxobutanoic acid. L-Valine + H2O + NAD+ <=> 3-Methyl-2-oxobutanoic acid + Ammonia + NADH + H+ (R01434, EC 1.4.1.23). Catalysed by valine dehydrogenase (NAD+): KUV85_10885.
- L-Isoleucine <=> (S)-3-Methyl-2-oxopentanoic acid. L-Isoleucine + 2-Oxoglutarate <=> (S)-3-Methyl-2-oxopentanoic acid + L-Glutamate (R02199, EC 2.6.1.42). Catalysed by branched-chain amino acid aminotransferase: KUV85_02075, KUV85_06045.

This pathway is Valine, leucine and isoleucine degradation - Nocardioides panacisoli.
KEGG pathway npc00280
Class: Metabolism > Amino acid metabolism

## Modules complete in this genome
- Propanoyl-CoA metabolism, propanoyl-CoA => succinyl-CoA (M00741)
